Streptomycin biosynthesis - Amycolatopsis acidiphila
KEGG pathway aacd00521
Organism: Amycolatopsis acidiphila (Prokaryotes > Bacteria > Actinomycetota > Amycolatopsis)
The steps and any description are KEGG's general ones. This genome's genes are matched to them by orthology.
Class: Metabolism > Biosynthesis of other secondary metabolites

[dTDP-L-Rha biosynthesis, Glc-1P => dTDP-L-Rha (module M00793, complete in this genome)]
1. D-Glucose 1-phosphate => dTDP-glucose. dTTP + D-Glucose 1-phosphate <=> Diphosphate + dTDP-glucose (R02328, EC 2.7.7.24). Catalysed by glucose-1-phosphate thymidylyltransferase: rfbA (LWP59_02545).
2. dTDP-glucose => dTDP-4-oxo-6-deoxy-D-glucose. dTDP-glucose <=> dTDP-4-oxo-6-deoxy-D-glucose + H2O (R06513, EC 4.2.1.46). Catalysed by dTDP-glucose 4,6-dehydratase: rfbB (LWP59_04405).
3. dTDP-4-oxo-6-deoxy-D-glucose <=> dTDP-4-dehydro-beta-L-rhamnose (R06514, EC 5.1.3.13). Catalysed by dTDP-4-dehydrorhamnose 3,5-epimerase: rfbC (LWP59_02465), LWP59_14075.
4. dTDP-4-dehydro-beta-L-rhamnose => dTDP-L-rhamnose. dTDP-L-rhamnose + NADP+ <=> dTDP-4-dehydro-beta-L-rhamnose + NADPH + H+ (R02777, EC 1.1.1.133). Catalysed by dTDP-4-dehydrorhamnose reductase: rfbD (LWP59_04410).

[Further reactions]
  D-Glucose 6-phosphate <=> 1D-myo-Inositol 3-phosphate (R07324, EC 5.5.1.4). Catalysed by myo-inositol-1-phosphate synthase: LWP59_39990.
  1D-myo-Inositol 3-phosphate => myo-Inositol. 1D-myo-Inositol 3-phosphate + H2O <=> myo-Inositol + Orthophosphate (R01187, EC 3.1.3.25). Catalysed by myo-inositol-1(or 4)-monophosphatase: LWP59_02260, LWP59_19495, LWP59_28870.
  myo-Inositol => 2,4,6/3,5-Pentahydroxycyclohexanone. myo-Inositol + NAD+ <=> 2,4,6/3,5-Pentahydroxycyclohexanone + NADH + H+ (R01183, EC 1.1.1.18). Catalysed by myo-inositol 2-dehydrogenase / D-chiro-inositol 1-dehydrogenase: LWP59_38835.
  D-Glucose => D-Glucose 6-phosphate. ATP + D-Glucose <=> ADP + D-Glucose 6-phosphate (R00299, EC 2.7.1.2). Catalysed by glucokinase: LWP59_29750.

[Modules complete in this genome]
  dTDP-L-Rha biosynthesis, Glc-1P => dTDP-L-Rha (M00793)
